Organism: Usitatibacter palustris Swamp67, genome GCF_013003985.1 (Betaproteobacteria); 15 of 20 orthologous groups of one pathway present.

- PurF, Glutamine phosphoribosylpyrophosphate amidotransferase (COG0034; EC 2.4.2.14): DSM104440_RS07595 (WP_171161415.1, 506 aa)
- PurD, Phosphoribosylamine-glycine ligase (COG0151; EC 6.3.4.13): DSM104440_RS00990 (WP_171159925.1, 429 aa)
- PurN, Folate-dependent phosphoribosylglycinamide formyltransferase (COG0299; EC 2.1.2.2): DSM104440_RS04190 (WP_171160813.1, 213 aa)
- PurL1, Phosphoribosylformylglycinamidine (FGAM) synthase, synthetase domain (COG0046; EC 6.3.5.3): DSM104440_RS04530 (WP_171160877.1, 1325 aa)
- PurL2, Phosphoribosylformylglycinamidine (FGAM) synthase, glutamine amidotransferase domain (COG0047; EC 6.3.5.3): DSM104440_RS04530 (WP_171160877.1, 1325 aa)
- PurM, Phosphoribosylaminoimidazole (AIR) synthetase (COG0150; EC 6.3.3.1): DSM104440_RS04195 (WP_171160814.1, 346 aa)
- PurK, Phosphoribosylaminoimidazole carboxylase (NCAIR synthetase) (COG0026; EC 6.3.4.18): DSM104440_RS11840 (WP_171162862.1, 378 aa)
- PurE, Phosphoribosylcarboxyaminoimidazole (NCAIR) mutase (COG0041; EC 5.4.99.18): DSM104440_RS11835 (WP_171162860.1, 164 aa)
- PurC, Phosphoribosylaminoimidazole-succinocarboxamide (SAICAR) synthase (COG0152; EC 6.3.2.6): DSM104440_RS16505 (WP_171164538.1, 289 aa)
- PurB, Adenylosuccinate lyase (COG0015; EC 4.3.2.2): DSM104440_RS06335 (WP_171161199.1, 455 aa)
- PurH, Phosphoribosylaminoimidazolecarboxamide formyltransferase (AICAR transformylase) (COG0138; EC 2.1.2.3): DSM104440_RS00985 (WP_171159923.1, 517 aa)
- PurA, Adenylosuccinate synthase (COG0104; EC 6.3.4.4): DSM104440_RS12735 (WP_171163198.1, 432 aa)
- GuaB, IMP dehydrogenase/GMP reductase (COG0516; EC 1.1.1.205): DSM104440_RS06605 (WP_171161242.1, 486 aa)
- GuaA1, GMP synthase, glutamine amidotransferase domain (COG0518; EC 6.3.5.2): DSM104440_RS06610 (WP_212758243.1, 526 aa), DSM104440_RS16300 (WP_171164464.1, 237 aa)
- GuaA2, GMP synthase, PP-ATPase domain/subunit (COG0519; EC 6.3.5.2): DSM104440_RS06610 (WP_212758243.1, 526 aa)
Not found in this genome: PurT (COG0027), PurU (COG0788), PurS (COG1828), PurP (COG1759), PurO (COG3363)

Pathway or system: Purine biosynthesis.
